A KEGG organism pathway
Organism: Ponticoccus alexandrii (Prokaryotes > Bacteria > Alphaproteobacteria > Ponticoccus)
Derived from the reference map by orthology, which does not show that the pathway is active here.

Reactions
- 1-Hydroxymethylnaphthalene => 1-Naphthaldehyde. 1-Hydroxymethylnaphthalene + NAD+ <=> 1-Naphthaldehyde + NADH + H+ (R06917, EC 1.1.1.1). Catalysed by alcohol dehydrogenase: GQA70_14635; S-(hydroxymethyl)glutathione dehydrogenase / alcohol dehydrogenase: GQA70_00430.
- (2-Naphthyl)methanol => 2-Naphthaldehyde. (2-Naphthyl)methanol + NAD+ <=> 2-Naphthaldehyde + NADH + H+ (R06927, EC 1.1.1.1). Catalysed by alcohol dehydrogenase: GQA70_14635; S-(hydroxymethyl)glutathione dehydrogenase / alcohol dehydrogenase: GQA70_00430.

Name of this pathway: Naphthalene degradation - Ponticoccus alexandrii
KEGG pathway palx00626
Class: Metabolism > Xenobiotics biodegradation and metabolism
